One subsystem of AGORA2 Micrococcus luteus RIT304, a genome-scale metabolic model of Micrococcus luteus RIT304, version 2.01: 3 reactions and 2 genes.
Reactions are grouped by the subsystem they have in other AGORA2 strains.

1. Dimethylallyltranstransferase, EC 2.5.1.1
   Dimethylallyl diphosphate + Isopentenyl diphosphate => Geranyl diphosphate + Diphosphate  (cytoplasm)
   Genes: Micrococcus_luteus_RIT304__.RAST.CDS.130 and (Micrococcus_luteus_RIT304__.RAST.CDS.1911 or Micrococcus_luteus_RIT304__.RAST.CDS.130) and Micrococcus_luteus_RIT304__.RAST.CDS.130 and Micrococcus_luteus_RIT304__.RAST.CDS.130

2. Geranyltranstransferase, EC 2.5.1.10
   Geranyl diphosphate + Isopentenyl diphosphate => Farnesyl diphosphate + Diphosphate  (cytoplasm)
   Genes: (Micrococcus_luteus_RIT304__.RAST.CDS.1911 or Micrococcus_luteus_RIT304__.RAST.CDS.130) and Micrococcus_luteus_RIT304__.RAST.CDS.130 and Micrococcus_luteus_RIT304__.RAST.CDS.130 and Micrococcus_luteus_RIT304__.RAST.CDS.130

3. Farnesyltranstransferase, EC 2.5.1.29
   Farnesyl diphosphate + Isopentenyl diphosphate => 2-trans,6-trans,10-trans-geranylgeranyl diphosphate(3-) + Diphosphate  (cytoplasm)
   Genes: Micrococcus_luteus_RIT304__.RAST.CDS.130 or Micrococcus_luteus_RIT304__.RAST.CDS.130 or Micrococcus_luteus_RIT304__.RAST.CDS.1911

Genes: Micrococcus_luteus_RIT304__.RAST.CDS.130, Micrococcus_luteus_RIT304__.RAST.CDS.1911

Subsystem: Cholesterol metabolism